Organism: Cetobacterium somerae CS2105-BJ, genome GCF_022430525.1 (Fusobacteriota); 9 of 12 orthologous groups of one pathway present.

- MetL1, Aspartate kinase (COG0527; EC 2.7.2.4): MKD34_RS05600 (WP_240218632.1, 400 aa), MKD34_RS08620 (WP_240219049.1, 240 aa)
  L-aspartate + ATP = 4-phospho-L-aspartate + ADP
- Asd, Aspartate-semialdehyde dehydrogenase (COG0136; EC 1.2.1.11): MKD34_RS05595 (WP_240218631.1, 327 aa)
  L-aspartate 4-semialdehyde + phosphate + NADP(+) = 4-phospho-L-aspartate + NADPH + H(+)
- DapA, 4-hydroxy-tetrahydrodipicolinate synthase (COG0329; EC 4.3.3.7): MKD34_RS08615 (WP_240219048.1, 291 aa), MKD34_RS11910 (WP_240221611.1, 296 aa)
  L-aspartate 4-semialdehyde + pyruvate = (2S,4S)-4-hydroxy-2,3,4,5-tetrahydrodipicolinate + H2O + H(+)
- DapB, 4-hydroxy-tetrahydrodipicolinate reductase (COG0289; EC 1.17.1.8): MKD34_RS08610 (WP_240219047.1, 232 aa)
  (1) (S)-2,3,4,5-tetrahydrodipicolinate + NAD(+) + H2O = (2S,4S)-4-hydroxy-2,3,4,5-tetrahydrodipicolinate + NADH + H(+). (2) (S)-2,3,4,5-tetrahydrodipicolinate + NADP(+) + H2O = (2S,4S)-4-hydroxy-2,3,4,5-tetrahydrodipicolinate + NADPH + H(+)
- DapD, Tetrahydrodipicolinate N-succinyltransferase (COG2171; EC 2.3.1.117): MKD34_RS08605 (WP_240219046.1, 233 aa)
  (S)-2,3,4,5-tetrahydrodipicolinate + succinyl-CoA + H2O = (S)-2-succinylamino-6-oxoheptanedioate + CoA
- AbgB, N-acetyldiaminopimelate deacetylase (COG1473; EC 3.5.1.47): MKD34_RS05200 (WP_240218563.1, 378 aa), MKD34_RS05670 (WP_240218645.1, 391 aa), MKD34_RS07895 (WP_240218970.1, 438 aa), MKD34_RS08625 (WP_240219050.1, 377 aa), MKD34_RS10125 (WP_240221318.1, 387 aa), MKD34_RS10990 (WP_240220333.1, 391 aa), MKD34_RS13165 (WP_240221777.1, 389 aa), MKD34_RS13700 (WP_240222040.1, 385 aa), MKD34_RS13825 (WP_240222126.1, 389 aa)
  N-acetyl-(2S,6S)-2,6-diaminopimelate + H2O = (2S,6S)-2,6-diaminopimelate + acetate
- DapF, Diaminopimelate epimerase (COG0253; EC 5.1.1.7): MKD34_RS02915 (WP_240219639.1, 277 aa), MKD34_RS13680 (WP_240222032.1, 262 aa)
  (2S,6S)-2,6-diaminopimelate = meso-2,6-diaminopimelate
- LysA, Diaminopimelate decarboxylase (COG0019; EC 4.1.1.20): MKD34_RS00895 (WP_240219276.1, 436 aa), MKD34_RS13160 (WP_240221775.1, 436 aa)
  meso-2,6-diaminopimelate + H(+) = L-lysine + CO2
- ARO8, 2-aminoadipate aminotransferase (COG1167; EC 2.6.1.39): MKD34_RS11580 (WP_240220560.1, 481 aa), MKD34_RS11865 (WP_240220633.1, 466 aa), MKD34_RS13895 (WP_240222338.1, 464 aa)
  L-2-aminoadipate + 2-oxoglutarate = 2-oxoadipate + L-glutamate
Not found in this genome: LysX (COG0189), Lys2b (COG3320), Saccharopine reductase (COG1748)

Pathway or system: Lysine biosynthesis.
